One subsystem of EMBL GEMs Marichromatium purpuratum 984, a genome-scale metabolic model of Marichromatium purpuratum 984: 3 reactions and 2 genes.
The model file names no subsystems; reactions are grouped by the subsystem or pathway that their identifiers have in BiGG, VMH, KEGG or MetaCyc, so a group may be only a fragment of its pathway.

1. HSDx, EC 1.1.1.3
   L-Homoserine + NAD+ <-> L-Aspartate 4-semialdehyde + H+ + NADH  (cytosol)
   Genes: WP_005223935.1

2. L-allo-Threonine Aldolase, EC 4.1.2.5
   L-Allo-threonine -> Acetaldehyde + Glycine  (cytosol)
   Genes: WP_005220399.1

3. Threonine aldolase, EC 4.1.2.5
   L-Threonine -> Acetaldehyde + Glycine  (cytosol)
   Genes: WP_005220399.1

Genes: WP_005223935.1, WP_005220399.1

Subsystem: Glycine, serine, alanine, and threonine metabolism